Pyridoxal 5'-phosphate salvage in Rahnella contaminans

Class: Cofactor metabolism. Proteins placed by automatic annotation (unreviewed entries).

Sub-pathway: pyridoxal 5'-phosphate from pyridoxal
Step 1 of 1: pyridoxal kinase (EC 2.7.1.35). Genes: pdxY (GW579_00495, A0A6M2AY13)
  pyridoxal + ATP = pyridoxal 5'-phosphate + ADP + H(+) [RHEA:10224]

Sub-pathway: pyridoxal 5'-phosphate from pyridoxine 5'-phosphate
Step 1 of 1: pyridoxal 5'-phosphate synthase (EC 1.4.3.5). Genes: pdxH (GW579_00485, A0A6M2AX85)
  pyridoxine 5'-phosphate + O2 = pyridoxal 5'-phosphate + H2O2 [RHEA:15149]
  pyridoxamine 5'-phosphate + O2 + H2O = pyridoxal 5'-phosphate + H2O2 + NH4(+) [RHEA:15817]
